Cholesterol biosynthesis from zymosterol (modified Kandutsch-Russell pathway)

Organism: Rattus norvegicus
Source: Reactome R-RNO-9969901; GO: cholesterol biosynthetic process (GO:0006695)

Inferred computationally, by protein orthology, from the curated human pathway; names of forms and residue numbers follow that pathway's proteins.

References, PMID: 26114596

Parent pathway: Cholesterol biosynthesis

Steps, following the curated links (steps without a link are placed after those that make their inputs):

Reaction 1: DHCR24 reduces ZYMOL to ZYMSTNL
Inputs: NADPH [cytosol] + H+ [cytosol] + ZYMOL [endoplasmic reticulum membrane]
Outputs: NADP+ [cytosol] + ZYMSTNL [endoplasmic reticulum membrane]
Catalysed by: DHCR24 [endoplasmic reticulum membrane], Delta24-sterol reductase activity (EC 1.3.1.72)
Where:
  ZYMOL = zymosterol
  ZYMSTNL = 5alpha-cholest-8-en-3beta-ol
References, PMID: 14404284, 11519011, 26114596
Follows, from another pathway: zymosterone + NADPH + H(+) => zymosterol + NADP(+) (in Cholesterol biosynthesis via desmosterol (Bloch pathway))
Next: step 2

Reaction 2: EBP isomerizes ZYMSTNL to LTHSOL
Inputs: ZYMSTNL
Outputs: LTHSOL
Takes place in: endoplasmic reticulum membrane
Catalysed by: EBP, steroid Delta-isomerase activity (EC 5.3.3.1)
Where:
  LTHSOL = 5alpha-cholest-7-en-3beta-ol
References, PMID: 10391218, 14404284, 10391219, 26114596
Follows, from another pathway: HSD17B7 reduces 5a-cholest-8-en-3-one to ZYMSTNL (in Zymostenol biosynthesis via lathosterol (Kandutsch-Russell pathway))

Reaction 3: DHCR7 reduces 7-dehydroCHOL to CHOL
Inputs: 7-dehydroCHOL [endoplasmic reticulum membrane] + NADPH [cytosol] + H+ [cytosol]
Outputs: CHOL [endoplasmic reticulum membrane] + NADP+ [cytosol]
Catalysed by: DHCR7 [endoplasmic reticulum membrane], 7-dehydrocholesterol reductase activity (EC 1.3.1.21)
Where:
  7-dehydroCHOL = cholesta-5,7-dien-3beta-ol
  CHOL = cholesterol
References, PMID: 14404284, 9465114, 26114596
Leads on, in another pathway, to: ARV1 transports CHOL from ER membrane to plasma membrane (in Cholesterol biosynthesis)

Members (3): Dhcr24, Dhcr7, Ebp